diffuse cutaneous mastocytosis
Mus musculus, Rat Genome Database disease ontology annotations

Identifier: DOID:3665
Parent terms: is a cutaneous mastocytosis
Evidence codes: ISO sequence orthology

Genes annotated directly (1):
- Kit (Kit proto-oncogene receptor tyrosine kinase): ISO from ClinVar PMID:11208730
